Tricarboxylic acid cycle in Mucilaginibacter ginsenosidivorax

Class: Carbohydrate metabolism. Proteins placed by automatic annotation (unreviewed entries).

Sub-pathway: (S)-malate from fumarate
Step 1 of 1: fumarate hydratase (EC 4.2.1.2). Genes: fumC (FSB76_06385, A0A5B8VXE0)
  (S)-malate = fumarate + H2O [RHEA:12460]

Sub-pathway: oxaloacetate from (S)-malate (quinone route)
Step 1 of 1: malate dehydrogenase (quinone) (EC 1.1.5.4). Genes: mqo (FSB76_00165, A0A5B8VS62)
  (S)-malate + a quinone = a quinol + oxaloacetate [RHEA:46012]

Sub-pathway: isocitrate from oxaloacetate
Step 1 of 2: citrate synthase (unknown stereospecificity) (EC 2.3.3.16); citrate (Si)-synthase (EC 2.3.3.1). Genes: FSB76_02910 (A0A5B8VWF3)
  oxaloacetate + acetyl-CoA + H2O = citrate + CoA + H(+) [RHEA:16845]
Step 2 of 2: aconitate hydratase (EC 4.2.1.3). Genes: FSB76_18315 (A0A5B8W6D1)
  citrate = D-threo-isocitrate [RHEA:10336]

Sub-pathway: succinate from succinyl-CoA (ligase route)
Step 1 of 1: succinate--CoA ligase (ADP-forming) (EC 6.2.1.5); succinate--CoA ligase (GDP-forming) (EC 6.2.1.4). Genes: sucD (FSB76_05810, A0A5B8VW32), sucC (FSB76_23865, A0A5B8W445)
  succinate + ATP + CoA = succinyl-CoA + ADP + phosphate [RHEA:17661]
  GTP + succinate + CoA = succinyl-CoA + GDP + phosphate [RHEA:22120]
